UMP biosynthesis via de novo pathway in Aerococcus urinaehominis

Class: Pyrimidine metabolism. Proteins placed by automatic annotation (unreviewed entries).

Sub-pathway: UMP from orotate
Step 1 of 2: orotate phosphoribosyltransferase (EC 2.4.2.10). Genes: pyrE (AWM75_03295, A0A109RGN0)
  orotidine 5'-phosphate + diphosphate = orotate + 5-phospho-alpha-D-ribose 1-diphosphate [RHEA:10380]
Step 2 of 2: orotidine-5'-phosphate decarboxylase (EC 4.1.1.23). Genes: pyrF (AWM75_03300, A0A109RGE3)
  orotidine 5'-phosphate + H(+) = UMP + CO2 [RHEA:11596]
